Acetyl-CoA biosynthesis in Linum usitatissimum

Organism: Linum usitatissimum. PlantSEED functional roles with their genes and reactions; genes were assigned by protein similarity to curated Arabidopsis enzymes.

ATP-citrate (pro-S-)-lyase, subunit 1 (EC 2.3.3.8)
  genes: Lus10030897, Lus10030592, Lus10013032, Lus10029129
  ATP + CoA + Citrate <=> ADP + Phosphate + Acetyl-CoA + Oxaloacetate
ATP-citrate (pro-S-)-lyase, subunit 2 (EC 2.3.3.8)
  genes: Lus10016910, Lus10037770
  ATP + CoA + Citrate <=> ADP + Phosphate + Acetyl-CoA + Oxaloacetate
Dihydrolipoamide acetyltransferase component of pyruvate dehydrogenase complex (EC 2.3.1.12)
  genes: Lus10001967, Lus10008412, Lus10037617, Lus10006877, Lus10034304, Lus10041467, Lus10006069
  NAD + CoA + Pyruvate <=> NADH + CO2 + Acetyl-CoA
Dihydrolipoamide dehydrogenase of pyruvate dehydrogenase complex (EC 1.8.1.4)
  genes: Lus10016877, Lus10037741
  NAD + CoA + Pyruvate <=> NADH + CO2 + Acetyl-CoA
Pyruvate dehydrogenase E1 component alpha subunit (EC 1.2.4.1)
  genes: Lus10029216, Lus10030820, Lus10010728, Lus10013295, Lus10002678
  NAD + CoA + Pyruvate <=> NADH + CO2 + Acetyl-CoA
Pyruvate dehydrogenase E1 component beta subunit (EC 1.2.4.1)
  genes: Lus10043191, Lus10032550, Lus10032549, Lus10023304, Lus10038505
  NAD + CoA + Pyruvate <=> NADH + CO2 + Acetyl-CoA
Acetyl-coenzyme A synthetase (EC 6.2.1.1)
  genes: Lus10041499, Lus10012595
  ATP + CoA + Acetate <=> PPi + AMP + Acetyl-CoA
L-lactate dehydrogenase (EC 1.1.1.27)
  genes: Lus10004350, Lus10002982
  NAD + L-Lactate <=> NADH + Pyruvate + H+
Pyruvate decarboxylase (EC 4.1.1.1)
  genes: Lus10018181, Lus10003384, Lus10027820, Lus10025654, Lus10005048, Lus10015291, Lus10002217
  Pyruvate + H+ => CO2 + Acetaldehyde
Aldehyde dehydrogenase (EC 1.2.1.3)
  genes: Lus10012999, Lus10029166, Lus10008117, Lus10013155, Lus10027372, Lus10028357, Lus10031849, Lus10031280, Lus10041806, Lus10018153, Lus10025681, Lus10042724, Lus10029684, Lus10015688
  H2O + NAD + Acetaldehyde => NADH + Acetate + 2 H+
Alcohol dehydrogenase (EC 1.1.1.1)
  genes: Lus10010149, Lus10017354, Lus10000143, Lus10017285, Lus10002089, Lus10003854, Lus10005611, Lus10014104, Lus10019811, Lus10002812, Lus10027864, Lus10025706, Lus10035956, Lus10023268, Lus10038536, Lus10029759, Lus10010506, Lus10042787, Lus10029757, Lus10034042
  NAD + Ethanol <=> NADH + H+ + Acetaldehyde
Acetolactate synthase large subunit (EC 2.2.1.6)
  genes: Lus10022446, Lus10032041, Lus10035207, Lus10029955, Lus10016751
  2 Pyruvate + H+ => CO2 + (S)-2-Acetolactate
  Pyruvate + H+ + 2-Oxobutyrate => CO2 + 2-Aceto-2-hydroxybutanoate
Acetolactate synthase small subunit (EC 2.2.1.6)
  genes: Lus10027061, Lus10025595
  2 Pyruvate + H+ => CO2 + (S)-2-Acetolactate
  Pyruvate + H+ + 2-Oxobutyrate => CO2 + 2-Aceto-2-hydroxybutanoate

Class: Central Carbon

MetaCyc pathways covered: acetyl-CoA biosynthesis III (from citrate); pyruvate fermentation to lactate; pyruvate fermentation to ethanol II